Organism: Homo sapiens
Evidence: text mining, prediction, high-throughput screens or automatic expansion of pathway diagrams; not curated as such by hand

Text-mined or predicted regulation:
CSNK1D (Casein kinase I isoform delta) acts on [this gene product] [REACH; PMID 18262492]
CSNK1E (Casein kinase I isoform epsilon) acts on [this gene product] [REACH; PMID 18262492]
LEP (Leptin) acts on [this gene product] [REACH, RLIMS-P, Sparser; PMID 19208634]
LIPG (Endothelial lipase) acts on [this gene product] [REACH; PMID 29234703]
MTOR (Serine/threonine-protein kinase mTOR) acts on [this gene product] [REACH; PMID 33039560]
PTGS2 (Prostaglandin G/H synthase 2) acts on [this gene product] [REACH; PMID 20854947]
PTP4A2 (Protein tyrosine phosphatase type IVA 2) acts on [this gene product] [REACH; PMID 32788364]
ZNF699 (Zinc finger protein 699) induces transcription of [this gene product] [ExTRI; PMID 18055759, 20956939, 21637289, 22700976, 22810004, 23125220, 23287862, 24141770]
APEX1 (DNA repair nuclease/redox regulator APEX1) induces transcription of [this gene product] [ExTRI; PMID 17479230, 18324520]
DNMT1 (DNA (cytosine-5)-methyltransferase 1) induces transcription of [this gene product] [ExTRI; PMID 19339266, 21229291]
HIF1A (Hypoxia-inducible factor 1-alpha) induces transcription of [this gene product] [ExTRI; PMID 18340011, 19648120]
EPAS1 (Endothelial PAS domain-containing protein 1) induces transcription of [this gene product] [ExTRI; PMID 19483472]
GLI2 (Transcription activator GLI2) represses transcription of [this gene product] [TFactS, DoRothEA confidence D; PMID 14691458]
GRHL3 (Grainyhead-like protein 3 homolog) induces transcription of [this gene product] [ExTRI; PMID 23264848]
HNF4A (Hepatocyte nuclear factor 4-alpha) induces transcription of [this gene product] [ExTRI, PAZAR, DoRothEA confidence D; PMID 11402061]
HOXA9 (Homeobox protein Hox-A9) induces transcription of [this gene product] [ExTRI; PMID 22934838]
ID1 (DNA-binding protein inhibitor ID-1) induces transcription of [this gene product] [ExTRI; PMID 19079342]
KAT7 (Histone acetyltransferase KAT7) induces transcription of [this gene product] [ExTRI; PMID 17330857]
MYT1 (Myelin transcription factor 1) induces transcription of [this gene product] [ExTRI; PMID 24828497]
NFATC1 (Nuclear factor of activated T-cells, cytoplasmic 1) induces transcription of [this gene product] [ExTRI, ReMap, DoRothEA confidence D; PMID 21148296]
NFATC4 (Nuclear factor of activated T-cells, cytoplasmic 4) induces transcription of [this gene product] [ExTRI; PMID 21148296]
RUNX1 (Runt-related transcription factor 1) induces transcription of [this gene product] [ExTRI; PMID 22934838]
TBX3 (T-box transcription factor TBX3) represses transcription of [this gene product] [ExTRI; PMID 23082988]
TP63 (Tumor protein 63) induces transcription of [this gene product] [ExTRI; PMID 21637289]
TP73 (Tumor protein p73) induces transcription of [this gene product] [ExTRI; PMID 19173293]
TSC22D1 (TSC22 domain family protein 1) induces transcription of [this gene product] [ExTRI; PMID 19648120]
VDR (Vitamin D3 receptor) induces transcription of [this gene product] [GEREDB, PAZAR, DoRothEA confidence D; PMID 20089040]
Transcription factors without a cited paper, each regulates transcription of [this gene product]: CEBPA, E2F4, ETS1, FOS, FOXA1, FOXP1, PRDM14, STAT1, TFAP2C [PAZAR, DoRothEA confidence D]; CEBPG, NR4A1, TBP [ReMap, DoRothEA confidence D]; JUND, TAF1, ZEB1 [ENCODE-proximal]; TAL1 [ARACNe-GTEx, PAZAR, DoRothEA confidence D]
Phosphorylation at Ser229 by RHOA [REACH; PMID 24830552, 26339505]
Phosphorylation at Thr319 by RHOA [REACH; PMID 24830552]
Phosphorylation at Thr321 by RHOA [REACH; PMID 24830552, 26339505]
Phosphorylation at Tyr336 by PTK2 [REACH, Sparser; PMID 26284192, 28848709, 28881794]; SRC [REACH; PMID 24830552]; PTP4A2 [REACH; PMID 32788364]
Phosphorylation at Thr366 by LEP [REACH, Sparser; PMID 19208634]; CSNK1D [REACH; PMID 18262492]; MTOR [REACH; PMID 33039560]
Phosphorylation at Ser370 by GSK3B [REACH; PMID 16107342, 22902055, 26339505]; STK11 [REACH; PMID 32532965]; LEP [REACH, Sparser; PMID 19208634]; CSNK1D [REACH; PMID 18262492]; CSNK1E [REACH; PMID 18262492]; CSNK2B [Reactome]
Phosphorylation at Ser380 by ATM [KEA; PMID 17570479]; NOP53 [REACH; PMID 24830552]; LIPG [REACH; PMID 29234703]; PTGS2 [REACH; PMID 20854947]; CSNK2B [Reactome]
Phosphorylation at Thr382 by PTGS2 [REACH; PMID 20854947]; CSNK2B [Reactome]
Phosphorylation at Thr383 by ROCK1 [REACH; PMID 24867289]; CSNK2B [Reactome]
Phosphorylation at Ser385 by PLK1 [Sparser; PMID 25252916]; LEP [REACH, RLIMS-P, Sparser; PMID 19208634]; CSNK2B [Reactome]

Target: PTEN
Identifier: P60484
Protein name: Phosphatidylinositol 3,4,5-trisphosphate 3-phosphatase and dual-specificity protein phosphatase PTEN